# Base excision repair - Amycolatopsis nalaikhensis
KEGG pathway anw03410
Organism: Amycolatopsis nalaikhensis (Prokaryotes > Bacteria > Actinomycetota > Amycolatopsis)
Genes are placed on KEGG's reference pathway by orthology. The organism may not use every step.
Only part of this genome's gene assignments is listed here.
Class: Genetic Information Processing > Replication and repair

Base excision repair (BER) is the predominant DNA damage repair pathway for the processing of small base lesions, derived from oxidation and alkylation damages. BER is normally defined as DNA repair initiated by lesion-specific DNA glycosylases and completed by either of the two sub-pathways: short-patch BER where only one nucleotide is replaced and long-patch BER where 2-13 nucleotides are replaced. Each sub-pathway of BER relies on the formation of protein complexes that assemble at the site of the DNA lesion and facilitate repair in a coordinated fashion. This process of complex formation appears to provide an increase in specificity and efficiency to the BER pathway, thereby facilitating the maintenance of genome integrity by preventing the accumulation of highly toxic repair intermediates.

Genes:
* ligA (QP939_02495): DNA ligase (NAD+) [K01972; EC 6.5.1.2]
* ligA (QP939_27840): DNA ligase (NAD+) [K01972; EC 6.5.1.2]
* ligA (QP939_44355): DNA ligase (NAD+) [K01972; EC 6.5.1.2]
* polA (QP939_32045): DNA polymerase I [K02335; EC 2.7.7.7]
* mug (QP939_14510): double-stranded uracil-DNA glycosylase [K03649; EC 3.2.2.28]
* nth (QP939_16620): endonuclease III [K10773; EC 3.2.2.-, 4.2.99.18]
